UMP biosynthesis via de novo pathway in Fomitopsis schrenkii

Class: Pyrimidine metabolism. Proteins placed by automatic annotation (unreviewed entries).

Sub-pathway: (S)-dihydroorotate from bicarbonate
Step 2 of 3: aspartate carbamoyltransferase (EC 2.1.3.2); carbamoyl-phosphate synthase (glutamine-hydrolyzing) (EC 6.3.5.5); carbamoyl-phosphate synthase (ammonia) (EC 6.3.4.16); glutaminase (EC 3.5.1.2). Genes: FOMPIDRAFT_100664 (S8F3K6)
  carbamoyl phosphate + L-aspartate = N-carbamoyl-L-aspartate + phosphate + H(+) [RHEA:20013]
  hydrogencarbonate + L-glutamine + 2 ATP + H2O = carbamoyl phosphate + L-glutamate + 2 ADP + phosphate + 2 H(+) [RHEA:18633]
  hydrogencarbonate + NH4(+) + 2 ATP = carbamoyl phosphate + 2 ADP + phosphate + 2 H(+) [RHEA:18029]
  L-glutamine + H2O = L-glutamate + NH4(+) [RHEA:15889]

Sub-pathway: orotate from (S)-dihydroorotate (quinone route)
Step 1 of 1: dihydroorotate dehydrogenase (quinone) (EC 1.3.5.2). Genes: FOMPIDRAFT_1023363 (S8EDI6)
  (S)-dihydroorotate + a quinone = orotate + a quinol [RHEA:30187]

Sub-pathway: UMP from orotate
Step 2 of 2: orotidine-5'-phosphate decarboxylase (EC 4.1.1.23). Genes: FOMPIDRAFT_1115206 (S8FR75)
  orotidine 5'-phosphate + H(+) = UMP + CO2 [RHEA:11596]

Not placed at a step:
Other members. Genes: FOMPIDRAFT_1025828 (S8F0K3), FOMPIDRAFT_1124023 (S8FDL3), FOMPIDRAFT_1129505 (S8FEN7)
